DNA replication in Alicyclobacillus vulcanalis

Class: Genetic information processing. Proteins placed by automatic annotation (unreviewed entries).

Member: ribonucleoside-diphosphate reductase (EC 1.17.4.1). Genes: SAMN05421799_108116 (A0A1N7NGK6), SAMN05421799_108117 (A0A1N7NGW2)
  a 2'-deoxyribonucleoside 5'-diphosphate + [thioredoxin]-disulfide + H2O = a ribonucleoside 5'-diphosphate + [thioredoxin]-dithiol [RHEA:23252]
